A KEGG organism pathway
Organism: Chromobacterium sp. ATCC 53434 (Prokaryotes > Bacteria > Betaproteobacteria > Chromobacterium)
Projected from a reference pathway through KEGG orthologs, so not all of it need apply to this organism.

Reactions:
- 5-Oxoproline => L-Glutamate. ATP + 5-Oxoproline + 2 H2O <=> ADP + Orthophosphate + L-Glutamate (R00251, EC 3.5.2.9). Catalysed by 5-oxoprolinase (ATP-hydrolysing) subunit A: CXB49_05640; 5-oxoprolinase (ATP-hydrolysing) subunit B: CXB49_05650; 5-oxoprolinase (ATP-hydrolysing) subunit C: CXB49_05645.
- Glutathione => Cys-Gly + L-Glutamate. Glutathione + H2O <=> Cys-Gly + L-Glutamate (R00494, EC 3.4.19.13). Catalysed by gamma-glutamyltranspeptidase / glutathione hydrolase: ggt (CXB49_15365).
- Glutathione + L-Amino acid => (5-L-Glutamyl)-L-amino acid + Cys-Gly. Glutathione + L-Amino acid <=> Cys-Gly + (5-L-Glutamyl)-L-amino acid (R01262, EC 2.3.2.2). Catalysed by gamma-glutamyltranspeptidase / glutathione hydrolase: ggt.
- R-S-Glutathione => R-S-Cysteinylglycine + L-Glutamate. R-S-Glutathione + H2O <=> R-S-Cysteinylglycine + L-Glutamate (R03916, EC 2.3.2.2). Catalysed by gamma-glutamyltranspeptidase / glutathione hydrolase: ggt.

The pathway described above: Glutathione metabolism - Chromobacterium sp. ATCC 53434
KEGG pathway chro00480
Class: Metabolism > Metabolism of other amino acids

Modules complete in this genome:
- Glutathione biosynthesis, glutamate => glutathione (M00118)
